# RNA biosynthesis > RNA polymerase II-dependent transcription > transcription elongation > PAF1C transcription initiation and elongation complex > component CDC73/PHP

Organism: Lonicera japonica
Source: MapMan bin assignment (PLAZA 5.0)

Genes assigned to this bin (1):
- Lj3A732T77

Identifier: 15.3.5.1.5
Parent bin: RNA biosynthesis > RNA polymerase II-dependent transcription > transcription elongation > PAF1C transcription initiation and elongation complex
